evm.TU.supercontig_259.2 targets (part 1 of 3)
Carica papaya, PlantRegMap

Method: promoter scan with the factor's binding motif, no further support

Genes with the motif in their promoter (2534):
evm.TU.contig_26555, evm.TU.contig_26900, evm.TU.contig_27319, evm.TU.contig_29070, evm.TU.contig_29502, evm.TU.contig_29550, evm.TU.contig_29990, evm.TU.contig_30198, evm.TU.contig_30479, evm.TU.contig_30574, evm.TU.contig_30749, evm.TU.contig_30904, evm.TU.contig_31168, evm.TU.contig_31184, evm.TU.contig_31216, evm.TU.contig_31263, evm.TU.contig_31283, evm.TU.contig_31346, evm.TU.contig_31465, evm.TU.contig_31528, evm.TU.contig_31823, evm.TU.contig_31870, evm.TU.contig_32539, evm.TU.contig_32589, evm.TU.contig_32646,
evm.TU.contig_32761, evm.TU.contig_32826, evm.TU.contig_32909, evm.TU.contig_32995, evm.TU.contig_33015, evm.TU.contig_33192, evm.TU.contig_33195, evm.TU.contig_33226, evm.TU.contig_33359, evm.TU.contig_33362, evm.TU.contig_33369, evm.TU.contig_33371, evm.TU.contig_33531, evm.TU.contig_33832, evm.TU.contig_33889, evm.TU.contig_33908, evm.TU.contig_33943, evm.TU.contig_34168, evm.TU.contig_34278, evm.TU.contig_34279, evm.TU.contig_34334, evm.TU.contig_34485, evm.TU.contig_34582, evm.TU.contig_34602, evm.TU.contig_35007,
evm.TU.contig_35103, evm.TU.contig_35112, evm.TU.contig_35126, evm.TU.contig_35142, evm.TU.contig_35370, evm.TU.contig_35439, evm.TU.contig_35483, evm.TU.contig_35531, evm.TU.contig_35551, evm.TU.contig_35640, evm.TU.contig_35752, evm.TU.contig_35820, evm.TU.contig_35927, evm.TU.contig_36028, evm.TU.contig_36052, evm.TU.contig_36087, evm.TU.contig_36119, evm.TU.contig_36445, evm.TU.contig_36464, evm.TU.contig_36472, evm.TU.contig_36484, evm.TU.contig_36576, evm.TU.contig_36644, evm.TU.contig_36681, evm.TU.contig_36731,
evm.TU.contig_36769, evm.TU.contig_36918, evm.TU.contig_36981, evm.TU.contig_36992, evm.TU.contig_37070, evm.TU.contig_37183, evm.TU.contig_37337, evm.TU.contig_37530, evm.TU.contig_37811, evm.TU.contig_37837, evm.TU.contig_37856, evm.TU.contig_37896, evm.TU.contig_37981, evm.TU.contig_38143, evm.TU.contig_38244, evm.TU.contig_38263, evm.TU.contig_38275, evm.TU.contig_38313, evm.TU.contig_38388, evm.TU.contig_38515, evm.TU.contig_38612, evm.TU.contig_38700, evm.TU.contig_38705, evm.TU.contig_38707, evm.TU.contig_38868,
evm.TU.contig_38964, evm.TU.contig_39002, evm.TU.contig_39061, evm.TU.contig_39162, evm.TU.contig_39174, evm.TU.contig_39301, evm.TU.contig_39307, evm.TU.contig_39332, evm.TU.contig_39356, evm.TU.contig_39357, evm.TU.contig_39365, evm.TU.contig_39390, evm.TU.contig_39412, evm.TU.contig_39542, evm.TU.contig_39617, evm.TU.contig_39758, evm.TU.contig_39806, evm.TU.contig_39949, evm.TU.contig_39996, evm.TU.contig_40038, evm.TU.contig_40050, evm.TU.contig_40355, evm.TU.contig_40446, evm.TU.contig_40487, evm.TU.contig_40578,
evm.TU.contig_40679, evm.TU.contig_40702, evm.TU.contig_40896, evm.TU.contig_40915, evm.TU.contig_40990, evm.TU.contig_41041, evm.TU.contig_41047, evm.TU.contig_41324, evm.TU.contig_41516, evm.TU.contig_41589, evm.TU.contig_41782, evm.TU.contig_41851, evm.TU.contig_41952, evm.TU.contig_41957, evm.TU.contig_42046, evm.TU.contig_42166, evm.TU.contig_42250, evm.TU.contig_42260, evm.TU.contig_42374, evm.TU.contig_42382, evm.TU.contig_42399, evm.TU.contig_42598, evm.TU.contig_42729, evm.TU.contig_42757, evm.TU.contig_42761,
evm.TU.contig_42818, evm.TU.contig_42840, evm.TU.contig_43016, evm.TU.contig_43067, evm.TU.contig_43114, evm.TU.contig_43128, evm.TU.contig_43223, evm.TU.contig_43441, evm.TU.contig_43609, evm.TU.contig_43677, evm.TU.contig_43956, evm.TU.contig_44154, evm.TU.contig_44232, evm.TU.contig_44263, evm.TU.contig_44447, evm.TU.contig_44490, evm.TU.contig_44539, evm.TU.contig_44649, evm.TU.contig_44706, evm.TU.contig_44745, evm.TU.contig_44850, evm.TU.contig_44905, evm.TU.contig_45104, evm.TU.contig_45152, evm.TU.contig_45288,
evm.TU.contig_45547, evm.TU.contig_45560, evm.TU.contig_45992, evm.TU.contig_46104, evm.TU.contig_46326, evm.TU.contig_46378, evm.TU.contig_46440, evm.TU.contig_46919, evm.TU.contig_47126, evm.TU.contig_47183, evm.TU.contig_47483, evm.TU.contig_47529, evm.TU.contig_47543, evm.TU.contig_47657, evm.TU.contig_47681, evm.TU.contig_47758, evm.TU.contig_47843, evm.TU.contig_48201, evm.TU.contig_48203, evm.TU.contig_48208, evm.TU.contig_48300, evm.TU.contig_48372, evm.TU.supercontig_0.100, evm.TU.supercontig_0.115, evm.TU.supercontig_0.117,
evm.TU.supercontig_0.202, evm.TU.supercontig_0.39, evm.TU.supercontig_0.62, evm.TU.supercontig_0.81, evm.TU.supercontig_0.85, evm.TU.supercontig_1.100, evm.TU.supercontig_1.147, evm.TU.supercontig_1.153, evm.TU.supercontig_1.157, evm.TU.supercontig_1.164, evm.TU.supercontig_1.176, evm.TU.supercontig_1.183, evm.TU.supercontig_1.187, evm.TU.supercontig_1.194, evm.TU.supercontig_1.198, evm.TU.supercontig_1.221, evm.TU.supercontig_1.225, evm.TU.supercontig_1.240, evm.TU.supercontig_1.241, evm.TU.supercontig_1.249, evm.TU.supercontig_1.259, evm.TU.supercontig_1.260, evm.TU.supercontig_1.267, evm.TU.supercontig_1.268, evm.TU.supercontig_1.28,
evm.TU.supercontig_1.283, evm.TU.supercontig_1.297, evm.TU.supercontig_1.305, evm.TU.supercontig_1.308, evm.TU.supercontig_1.310, evm.TU.supercontig_1.321, evm.TU.supercontig_1.331, evm.TU.supercontig_1.333, evm.TU.supercontig_1.368, evm.TU.supercontig_1.381, evm.TU.supercontig_1.387, evm.TU.supercontig_1.389, evm.TU.supercontig_1.390, evm.TU.supercontig_1.396, evm.TU.supercontig_1.4, evm.TU.supercontig_1.412, evm.TU.supercontig_1.45, evm.TU.supercontig_1.46, evm.TU.supercontig_1.80, evm.TU.supercontig_1.92, evm.TU.supercontig_10.119, evm.TU.supercontig_10.120, evm.TU.supercontig_10.124, evm.TU.supercontig_10.152, evm.TU.supercontig_10.156,
evm.TU.supercontig_10.157, evm.TU.supercontig_10.18, evm.TU.supercontig_10.2, evm.TU.supercontig_10.201, evm.TU.supercontig_10.204, evm.TU.supercontig_10.219, evm.TU.supercontig_10.231, evm.TU.supercontig_10.232, evm.TU.supercontig_10.240, evm.TU.supercontig_10.76, evm.TU.supercontig_101.11, evm.TU.supercontig_101.27, evm.TU.supercontig_101.28, evm.TU.supercontig_101.9, evm.TU.supercontig_1019.2, evm.TU.supercontig_102.12, evm.TU.supercontig_102.27, evm.TU.supercontig_1020.1, evm.TU.supercontig_1025.2, evm.TU.supercontig_1027.2, evm.TU.supercontig_103.48, evm.TU.supercontig_103.59, evm.TU.supercontig_103.66, evm.TU.supercontig_103.78, evm.TU.supercontig_104.101,
evm.TU.supercontig_104.23, evm.TU.supercontig_104.27, evm.TU.supercontig_104.30, evm.TU.supercontig_104.48, evm.TU.supercontig_104.55, evm.TU.supercontig_104.57, evm.TU.supercontig_104.58, evm.TU.supercontig_104.60, evm.TU.supercontig_104.63, evm.TU.supercontig_104.65, evm.TU.supercontig_104.66, evm.TU.supercontig_104.73, evm.TU.supercontig_104.82, evm.TU.supercontig_104.83, evm.TU.supercontig_104.96, evm.TU.supercontig_106.15, evm.TU.supercontig_106.30, evm.TU.supercontig_106.36, evm.TU.supercontig_106.38, evm.TU.supercontig_106.54, evm.TU.supercontig_106.57, evm.TU.supercontig_106.59, evm.TU.supercontig_106.61, evm.TU.supercontig_106.64, evm.TU.supercontig_106.65,
evm.TU.supercontig_106.66, evm.TU.supercontig_106.70, evm.TU.supercontig_106.81, evm.TU.supercontig_106.86, evm.TU.supercontig_106.93, evm.TU.supercontig_106.97, evm.TU.supercontig_107.18, evm.TU.supercontig_107.3, evm.TU.supercontig_107.31, evm.TU.supercontig_107.32, evm.TU.supercontig_107.36, evm.TU.supercontig_107.37, evm.TU.supercontig_107.43, evm.TU.supercontig_107.49, evm.TU.supercontig_107.63, evm.TU.supercontig_107.72, evm.TU.supercontig_107.84, evm.TU.supercontig_107.9, evm.TU.supercontig_107.90, evm.TU.supercontig_107.91, evm.TU.supercontig_107.94, evm.TU.supercontig_108.10, evm.TU.supercontig_108.15, evm.TU.supercontig_108.42, evm.TU.supercontig_108.59,
evm.TU.supercontig_108.61, evm.TU.supercontig_108.77, evm.TU.supercontig_108.78, evm.TU.supercontig_1080.2, evm.TU.supercontig_1080.3, evm.TU.supercontig_1086.2, evm.TU.supercontig_109.1, evm.TU.supercontig_109.11, evm.TU.supercontig_109.28, evm.TU.supercontig_109.32, evm.TU.supercontig_109.38, evm.TU.supercontig_1092.3, evm.TU.supercontig_1095.2, evm.TU.supercontig_11.105, evm.TU.supercontig_11.131, evm.TU.supercontig_11.137, evm.TU.supercontig_11.141, evm.TU.supercontig_11.15, evm.TU.supercontig_11.166, evm.TU.supercontig_11.2, evm.TU.supercontig_11.62, evm.TU.supercontig_110.26, evm.TU.supercontig_110.27, evm.TU.supercontig_110.37, evm.TU.supercontig_110.43,
evm.TU.supercontig_1105.3, evm.TU.supercontig_111.16, evm.TU.supercontig_111.44, evm.TU.supercontig_111.5, evm.TU.supercontig_112.23, evm.TU.supercontig_112.27, evm.TU.supercontig_112.4, evm.TU.supercontig_112.42, evm.TU.supercontig_112.67, evm.TU.supercontig_112.8, evm.TU.supercontig_112.90, evm.TU.supercontig_1123.2, evm.TU.supercontig_113.18, evm.TU.supercontig_113.9, evm.TU.supercontig_114.38, evm.TU.supercontig_114.40, evm.TU.supercontig_114.43, evm.TU.supercontig_114.45, evm.TU.supercontig_114.57, evm.TU.supercontig_114.64, evm.TU.supercontig_114.65, evm.TU.supercontig_1142.1, evm.TU.supercontig_1142.2, evm.TU.supercontig_115.13, evm.TU.supercontig_115.23,
evm.TU.supercontig_115.34, evm.TU.supercontig_115.35, evm.TU.supercontig_115.47, evm.TU.supercontig_115.49, evm.TU.supercontig_115.55, evm.TU.supercontig_115.61, evm.TU.supercontig_1152.1, evm.TU.supercontig_1155.2, evm.TU.supercontig_1155.3, evm.TU.supercontig_1156.3, evm.TU.supercontig_1158.3, evm.TU.supercontig_116.32, evm.TU.supercontig_116.34, evm.TU.supercontig_116.47, evm.TU.supercontig_116.48, evm.TU.supercontig_116.56, evm.TU.supercontig_116.64, evm.TU.supercontig_116.79, evm.TU.supercontig_116.87, evm.TU.supercontig_117.3, evm.TU.supercontig_117.42, evm.TU.supercontig_117.46, evm.TU.supercontig_117.50, evm.TU.supercontig_117.65, evm.TU.supercontig_117.66,
evm.TU.supercontig_117.92, evm.TU.supercontig_117.94, evm.TU.supercontig_1176.1, evm.TU.supercontig_118.23, evm.TU.supercontig_118.28, evm.TU.supercontig_118.29, evm.TU.supercontig_118.4, evm.TU.supercontig_118.46, evm.TU.supercontig_1183.3, evm.TU.supercontig_119.10, evm.TU.supercontig_119.11, evm.TU.supercontig_119.13, evm.TU.supercontig_119.30, evm.TU.supercontig_119.46, evm.TU.supercontig_119.77, evm.TU.supercontig_119.8, evm.TU.supercontig_119.80, evm.TU.supercontig_119.84, evm.TU.supercontig_119.89, evm.TU.supercontig_119.90, evm.TU.supercontig_119.97, evm.TU.supercontig_12.132, evm.TU.supercontig_12.138, evm.TU.supercontig_12.152, evm.TU.supercontig_12.155,
evm.TU.supercontig_12.196, evm.TU.supercontig_12.20, evm.TU.supercontig_12.237, evm.TU.supercontig_12.238, evm.TU.supercontig_12.245, evm.TU.supercontig_12.248, evm.TU.supercontig_12.249, evm.TU.supercontig_12.253, evm.TU.supercontig_12.256, evm.TU.supercontig_12.258, evm.TU.supercontig_12.261, evm.TU.supercontig_12.286, evm.TU.supercontig_12.287, evm.TU.supercontig_12.29, evm.TU.supercontig_12.292, evm.TU.supercontig_12.30, evm.TU.supercontig_12.305, evm.TU.supercontig_12.47, evm.TU.supercontig_12.48, evm.TU.supercontig_12.5, evm.TU.supercontig_12.59, evm.TU.supercontig_12.6, evm.TU.supercontig_12.62, evm.TU.supercontig_12.7, evm.TU.supercontig_12.77,
evm.TU.supercontig_12.9, evm.TU.supercontig_12.90, evm.TU.supercontig_120.18, evm.TU.supercontig_120.27, evm.TU.supercontig_120.31, evm.TU.supercontig_120.4, evm.TU.supercontig_120.40, evm.TU.supercontig_120.51, evm.TU.supercontig_1200.2, evm.TU.supercontig_1201.1, evm.TU.supercontig_1205.2, evm.TU.supercontig_121.25, evm.TU.supercontig_1212.1, evm.TU.supercontig_122.1, evm.TU.supercontig_122.27, evm.TU.supercontig_122.40, evm.TU.supercontig_123.15, evm.TU.supercontig_123.2, evm.TU.supercontig_123.24, evm.TU.supercontig_123.26, evm.TU.supercontig_123.38, evm.TU.supercontig_123.40, evm.TU.supercontig_123.52, evm.TU.supercontig_124.29, evm.TU.supercontig_124.6,
evm.TU.supercontig_1244.2, evm.TU.supercontig_1244.4, evm.TU.supercontig_125.13, evm.TU.supercontig_125.36, evm.TU.supercontig_125.46, evm.TU.supercontig_125.53, evm.TU.supercontig_125.8, evm.TU.supercontig_1258.2, evm.TU.supercontig_1258.3, evm.TU.supercontig_126.18, evm.TU.supercontig_126.27, evm.TU.supercontig_126.36, evm.TU.supercontig_126.4, evm.TU.supercontig_126.48, evm.TU.supercontig_127.2, evm.TU.supercontig_127.42, evm.TU.supercontig_127.6, evm.TU.supercontig_128.22, evm.TU.supercontig_128.30, evm.TU.supercontig_128.66, evm.TU.supercontig_128.7, evm.TU.supercontig_128.8, evm.TU.supercontig_1288.3, evm.TU.supercontig_129.10, evm.TU.supercontig_129.12,
evm.TU.supercontig_129.13, evm.TU.supercontig_129.24, evm.TU.supercontig_129.31, evm.TU.supercontig_129.36, evm.TU.supercontig_129.40, evm.TU.supercontig_129.49, evm.TU.supercontig_129.56, evm.TU.supercontig_129.6, evm.TU.supercontig_1296.3, evm.TU.supercontig_13.1, evm.TU.supercontig_13.100, evm.TU.supercontig_13.101, evm.TU.supercontig_13.109, evm.TU.supercontig_13.136, evm.TU.supercontig_13.143, evm.TU.supercontig_13.145, evm.TU.supercontig_13.165, evm.TU.supercontig_13.181, evm.TU.supercontig_13.202, evm.TU.supercontig_13.21, evm.TU.supercontig_13.212, evm.TU.supercontig_13.213, evm.TU.supercontig_13.227, evm.TU.supercontig_13.238, evm.TU.supercontig_13.241,
evm.TU.supercontig_13.245, evm.TU.supercontig_13.246, evm.TU.supercontig_13.247, evm.TU.supercontig_13.249, evm.TU.supercontig_13.250, evm.TU.supercontig_13.264, evm.TU.supercontig_13.277, evm.TU.supercontig_13.292, evm.TU.supercontig_13.296, evm.TU.supercontig_13.50, evm.TU.supercontig_13.53, evm.TU.supercontig_13.58, evm.TU.supercontig_13.82, evm.TU.supercontig_13.86, evm.TU.supercontig_13.96, evm.TU.supercontig_13.97, evm.TU.supercontig_130.10, evm.TU.supercontig_130.30, evm.TU.supercontig_130.4, evm.TU.supercontig_130.54, evm.TU.supercontig_130.56, evm.TU.supercontig_130.82, evm.TU.supercontig_131.1, evm.TU.supercontig_131.12, evm.TU.supercontig_131.23,
evm.TU.supercontig_131.39, evm.TU.supercontig_131.54, evm.TU.supercontig_131.57, evm.TU.supercontig_131.64, evm.TU.supercontig_131.66, evm.TU.supercontig_131.71, evm.TU.supercontig_131.72, evm.TU.supercontig_131.83, evm.TU.supercontig_131.85, evm.TU.supercontig_131.87, evm.TU.supercontig_131.90, evm.TU.supercontig_131.93, evm.TU.supercontig_132.1, evm.TU.supercontig_132.12, evm.TU.supercontig_132.13, evm.TU.supercontig_132.17, evm.TU.supercontig_132.41, evm.TU.supercontig_132.46, evm.TU.supercontig_132.49, evm.TU.supercontig_132.74, evm.TU.supercontig_132.9, evm.TU.supercontig_1332.1, evm.TU.supercontig_1348.2, evm.TU.supercontig_135.17, evm.TU.supercontig_135.28,
evm.TU.supercontig_135.31, evm.TU.supercontig_136.1, evm.TU.supercontig_136.15, evm.TU.supercontig_136.23, evm.TU.supercontig_136.34, evm.TU.supercontig_136.45, evm.TU.supercontig_136.61, evm.TU.supercontig_136.78, evm.TU.supercontig_137.1, evm.TU.supercontig_137.19, evm.TU.supercontig_137.2, evm.TU.supercontig_137.22, evm.TU.supercontig_1377.1, evm.TU.supercontig_1379.4, evm.TU.supercontig_138.20, evm.TU.supercontig_138.26, evm.TU.supercontig_138.29, evm.TU.supercontig_138.32, evm.TU.supercontig_138.37, evm.TU.supercontig_1385.1, evm.TU.supercontig_139.41, evm.TU.supercontig_139.5, evm.TU.supercontig_139.75, evm.TU.supercontig_14.126, evm.TU.supercontig_14.127,
evm.TU.supercontig_14.142, evm.TU.supercontig_14.162, evm.TU.supercontig_14.163, evm.TU.supercontig_14.193, evm.TU.supercontig_14.210, evm.TU.supercontig_14.215, evm.TU.supercontig_14.217, evm.TU.supercontig_14.240, evm.TU.supercontig_14.243, evm.TU.supercontig_14.37, evm.TU.supercontig_14.4, evm.TU.supercontig_14.46, evm.TU.supercontig_14.5, evm.TU.supercontig_14.69, evm.TU.supercontig_14.70, evm.TU.supercontig_140.1, evm.TU.supercontig_140.11, evm.TU.supercontig_140.25, evm.TU.supercontig_140.38, evm.TU.supercontig_140.54, evm.TU.supercontig_140.55, evm.TU.supercontig_141.14, evm.TU.supercontig_141.2, evm.TU.supercontig_1414.4, evm.TU.supercontig_142.15,
evm.TU.supercontig_142.35, evm.TU.supercontig_142.38, evm.TU.supercontig_142.48, evm.TU.supercontig_142.55, evm.TU.supercontig_1427.1, evm.TU.supercontig_145.25, evm.TU.supercontig_1452.1, evm.TU.supercontig_146.14, evm.TU.supercontig_146.28, evm.TU.supercontig_146.4, evm.TU.supercontig_146.5, evm.TU.supercontig_146.7, evm.TU.supercontig_1461.3, evm.TU.supercontig_1467.2, evm.TU.supercontig_1467.3, evm.TU.supercontig_147.12, evm.TU.supercontig_148.13, evm.TU.supercontig_148.19, evm.TU.supercontig_148.38, evm.TU.supercontig_148.7, evm.TU.supercontig_149.13, evm.TU.supercontig_15.1, evm.TU.supercontig_15.104, evm.TU.supercontig_15.118, evm.TU.supercontig_15.126,
evm.TU.supercontig_15.132, evm.TU.supercontig_15.145, evm.TU.supercontig_15.150, evm.TU.supercontig_15.16, evm.TU.supercontig_15.34, evm.TU.supercontig_15.78, evm.TU.supercontig_15.9, evm.TU.supercontig_150.22, evm.TU.supercontig_150.29, evm.TU.supercontig_150.36, evm.TU.supercontig_150.43, evm.TU.supercontig_150.49, evm.TU.supercontig_150.59, evm.TU.supercontig_150.7, evm.TU.supercontig_151.17, evm.TU.supercontig_151.25, evm.TU.supercontig_151.30, evm.TU.supercontig_151.44, evm.TU.supercontig_151.50, evm.TU.supercontig_152.17, evm.TU.supercontig_152.21, evm.TU.supercontig_152.30, evm.TU.supercontig_152.33, evm.TU.supercontig_152.34, evm.TU.supercontig_152.36,
evm.TU.supercontig_152.60, evm.TU.supercontig_152.70, evm.TU.supercontig_152.71, evm.TU.supercontig_153.18, evm.TU.supercontig_1539.2, evm.TU.supercontig_155.25, evm.TU.supercontig_155.26, evm.TU.supercontig_155.27, evm.TU.supercontig_155.30, evm.TU.supercontig_155.5, evm.TU.supercontig_1556.4, evm.TU.supercontig_156.10, evm.TU.supercontig_156.5, evm.TU.supercontig_156.7, evm.TU.supercontig_157.19, evm.TU.supercontig_157.21, evm.TU.supercontig_157.29, evm.TU.supercontig_157.31, evm.TU.supercontig_157.38, evm.TU.supercontig_157.39, evm.TU.supercontig_157.45, evm.TU.supercontig_157.48, evm.TU.supercontig_157.55, evm.TU.supercontig_157.62, evm.TU.supercontig_157.66,
evm.TU.supercontig_157.7, evm.TU.supercontig_157.8, evm.TU.supercontig_158.11, evm.TU.supercontig_158.5, evm.TU.supercontig_158.8, evm.TU.supercontig_159.17, evm.TU.supercontig_159.4, evm.TU.supercontig_1590.1, evm.TU.supercontig_16.106, evm.TU.supercontig_16.111, evm.TU.supercontig_16.117, evm.TU.supercontig_16.127, evm.TU.supercontig_16.138, evm.TU.supercontig_16.141, evm.TU.supercontig_16.151, evm.TU.supercontig_16.152, evm.TU.supercontig_16.198, evm.TU.supercontig_16.199, evm.TU.supercontig_16.45, evm.TU.supercontig_16.46, evm.TU.supercontig_16.49, evm.TU.supercontig_16.56, evm.TU.supercontig_16.58, evm.TU.supercontig_16.7, evm.TU.supercontig_16.79,
evm.TU.supercontig_16.92, evm.TU.supercontig_160.15, evm.TU.supercontig_160.18, evm.TU.supercontig_160.22, evm.TU.supercontig_160.30, evm.TU.supercontig_160.31, evm.TU.supercontig_160.5, evm.TU.supercontig_161.20, evm.TU.supercontig_1615.2, evm.TU.supercontig_162.12, evm.TU.supercontig_162.25, evm.TU.supercontig_162.6, evm.TU.supercontig_163.18, evm.TU.supercontig_163.2, evm.TU.supercontig_163.4, evm.TU.supercontig_1633.1, evm.TU.supercontig_1639.2, evm.TU.supercontig_1639.3, evm.TU.supercontig_164.10, evm.TU.supercontig_164.15, evm.TU.supercontig_164.6, evm.TU.supercontig_165.2, evm.TU.supercontig_165.4, evm.TU.supercontig_165.40, evm.TU.supercontig_165.43,
evm.TU.supercontig_166.16, evm.TU.supercontig_166.23, evm.TU.supercontig_166.25, evm.TU.supercontig_166.45, evm.TU.supercontig_167.7, evm.TU.supercontig_168.15, evm.TU.supercontig_168.7, evm.TU.supercontig_1680.2, evm.TU.supercontig_169.11, evm.TU.supercontig_169.12, evm.TU.supercontig_169.22, evm.TU.supercontig_169.32, evm.TU.supercontig_169.38, evm.TU.supercontig_169.49, evm.TU.supercontig_17.1, evm.TU.supercontig_17.119, evm.TU.supercontig_17.14, evm.TU.supercontig_17.142, evm.TU.supercontig_17.146, evm.TU.supercontig_17.153, evm.TU.supercontig_17.184, evm.TU.supercontig_17.186, evm.TU.supercontig_17.205, evm.TU.supercontig_17.213, evm.TU.supercontig_17.37,
evm.TU.supercontig_17.63, evm.TU.supercontig_17.72, evm.TU.supercontig_17.89, evm.TU.supercontig_17.9, evm.TU.supercontig_170.16, evm.TU.supercontig_170.17, evm.TU.supercontig_170.20, evm.TU.supercontig_170.36, evm.TU.supercontig_170.40, evm.TU.supercontig_170.44, evm.TU.supercontig_170.51, evm.TU.supercontig_170.52, evm.TU.supercontig_170.64, evm.TU.supercontig_171.10, evm.TU.supercontig_171.27, evm.TU.supercontig_171.5, evm.TU.supercontig_1715.1, evm.TU.supercontig_172.16, evm.TU.supercontig_173.20, evm.TU.supercontig_174.5, evm.TU.supercontig_174.9, evm.TU.supercontig_175.26, evm.TU.supercontig_1758.1, evm.TU.supercontig_176.17, evm.TU.supercontig_176.32,
evm.TU.supercontig_177.18, evm.TU.supercontig_177.24, evm.TU.supercontig_177.25, evm.TU.supercontig_177.3, evm.TU.supercontig_178.11, evm.TU.supercontig_178.12, evm.TU.supercontig_178.14, evm.TU.supercontig_1780.1, evm.TU.supercontig_179.31, evm.TU.supercontig_179.39, evm.TU.supercontig_179.41, evm.TU.supercontig_179.55, evm.TU.supercontig_179.7, evm.TU.supercontig_179.8, evm.TU.supercontig_18.119, evm.TU.supercontig_18.130, evm.TU.supercontig_18.132, evm.TU.supercontig_18.133, evm.TU.supercontig_18.134, evm.TU.supercontig_18.139, evm.TU.supercontig_18.140, evm.TU.supercontig_18.153, evm.TU.supercontig_18.168, evm.TU.supercontig_18.194, evm.TU.supercontig_18.196,
evm.TU.supercontig_18.198, evm.TU.supercontig_18.200, evm.TU.supercontig_18.214, evm.TU.supercontig_18.215, evm.TU.supercontig_18.233, evm.TU.supercontig_18.244, evm.TU.supercontig_18.3, evm.TU.supercontig_18.62, evm.TU.supercontig_18.73, evm.TU.supercontig_18.75, evm.TU.supercontig_18.76, evm.TU.supercontig_18.96, evm.TU.supercontig_18.97, evm.TU.supercontig_180.12, evm.TU.supercontig_180.13, evm.TU.supercontig_180.30, evm.TU.supercontig_180.31, evm.TU.supercontig_181.5, evm.TU.supercontig_1813.1, evm.TU.supercontig_1815.1, evm.TU.supercontig_182.20, evm.TU.supercontig_182.5, evm.TU.supercontig_183.13, evm.TU.supercontig_183.23, evm.TU.supercontig_183.4,
evm.TU.supercontig_1833.1, evm.TU.supercontig_184.25, evm.TU.supercontig_184.27, evm.TU.supercontig_1849.1, evm.TU.supercontig_185.5, evm.TU.supercontig_186.8, evm.TU.supercontig_186.9, evm.TU.supercontig_1868.2, evm.TU.supercontig_187.24, evm.TU.supercontig_187.27, evm.TU.supercontig_188.16, evm.TU.supercontig_188.27, evm.TU.supercontig_1880.1, evm.TU.supercontig_189.5, evm.TU.supercontig_189.8, evm.TU.supercontig_1893.1, evm.TU.supercontig_19.103, evm.TU.supercontig_19.119, evm.TU.supercontig_19.126, evm.TU.supercontig_19.134, evm.TU.supercontig_19.152, evm.TU.supercontig_19.155, evm.TU.supercontig_19.171, evm.TU.supercontig_19.172, evm.TU.supercontig_19.173
